One subsystem of EMBL GEMs Xanthomonas sacchari R1, a genome-scale metabolic model of Xanthomonas sacchari R1: 5 reactions and 5 genes.
The model file names no subsystems; reactions are grouped by the subsystem or pathway that their identifiers have in BiGG, VMH, KEGG or MetaCyc, so a group may be only a fragment of its pathway.

- Starch → Dextrin in the extracellular space. Alpha amylase (EC 3.2.1.1), encoded by WP_043093161.1.
- H2O + NAD+ + Propanal → 2 H+ + NADH + Propionate (n-C3:0) in the cytosol. Aldehyde dehydrogenase  propanal  NAD, encoded by WP_082028746.1.
- 3 H2O + Alpha L Arabinan → 3 L-Arabinose in the extracellular space. Alpha N arabinofuranosidase, encoded by WP_043092758.1.
- 2 H2O + Dextrin → 2 D-Glucose in the cytosol. Maltodextrin glucosidase  dextrin, encoded by WP_043092321.1.
- H2O + Salicin 6-phosphate → D-Glucose 6-phosphate + 2 Hydroxymethyl phenol in the cytosol. Salicin 6 phosphate glucohydrolase (EC 3.2.1.86), encoded by WP_043091844.1.

Subsystem: Carbohydrates and related molecules